L-methionine biosynthesis via salvage pathway in Phocoena sinus

Class: Amino-acid biosynthesis. Proteins placed by automatic annotation (unreviewed entries).

Sub-pathway: S-methyl-5-thio-alpha-D-ribose 1-phosphate from S-methyl-5'-thioadenosine (phosphorylase route)
Step 1 of 1: S-methyl-5'-thioadenosine phosphorylase (EC 2.4.2.28). Genes: MTAP (A0A8C9B3G5)
  S-methyl-5'-thioadenosine + phosphate = 5-(methylsulfanyl)-alpha-D-ribose 1-phosphate + adenine [RHEA:11852]

Sub-pathway: L-methionine from S-methyl-5-thio-alpha-D-ribose 1-phosphate
Step 1 of 6: S-methyl-5-thioribose-1-phosphate isomerase (EC 5.3.1.23). Genes: MRI1 (A0A8C9B388)
  5-(methylsulfanyl)-alpha-D-ribose 1-phosphate = 5-(methylsulfanyl)-D-ribulose 1-phosphate [RHEA:19989]
Step 2 of 6: methylthioribulose 1-phosphate dehydratase (EC 4.2.1.109). Genes: APIP (A0A8C9CP04)
  5-(methylsulfanyl)-D-ribulose 1-phosphate = 5-methylsulfanyl-2,3-dioxopentyl phosphate + H2O [RHEA:15549]
Step 3 of 6: acireductone synthase (EC 3.1.3.77). Genes: ENOPH1 (A0A8C9B4F5)
  5-methylsulfanyl-2,3-dioxopentyl phosphate + H2O = 1,2-dihydroxy-5-(methylsulfanyl)pent-1-en-3-one + phosphate [RHEA:21700]
Step 5 of 6: acireductone dioxygenase (Fe(2+)-requiring) (EC 1.13.11.54); acireductone dioxygenase (Ni(2+)-requiring) (EC 1.13.11.53). Genes: ADI1 (A0A8C9EFD9)
  1,2-dihydroxy-5-(methylsulfanyl)pent-1-en-3-one + O2 = 4-methylsulfanyl-2-oxobutanoate + formate + 2 H(+) [RHEA:24504]
  1,2-dihydroxy-5-(methylsulfanyl)pent-1-en-3-one + O2 = 3-(methylsulfanyl)propanoate + CO + formate + 2 H(+) [RHEA:14161]
